DNA replication in Allopontixanthobacter confluentis

Class: Genetic information processing. Proteins placed by automatic annotation (unreviewed entries).

Member: ribonucleoside-diphosphate reductase (EC 1.17.4.1). Genes: GRI44_12070 (A0A6L7GKT2), GRI44_12085 (A0A6L7GLG0)
  a 2'-deoxyribonucleoside 5'-diphosphate + [thioredoxin]-disulfide + H2O = a ribonucleoside 5'-diphosphate + [thioredoxin]-dithiol [RHEA:23252]
